Organism: Lolium perenne
Source: MapMan bin assignment (PLAZA 5.0)

Genes assigned to this bin (3):
- V3.Lp_chr1_0G19320
- V3.Lp_chr3_0G18478
- V3.Lp_chr3_0G18474

MapMan bin: Protein translocation > mitochondrion > outer mitochondrion membrane TOM translocation system > component Tom7
Identifier: 23.2.1.3
Parent bin: Protein translocation > mitochondrion > outer mitochondrion membrane TOM translocation system
